UMP biosynthesis via salvage pathway in Botryotinia calthae

Class: Pyrimidine metabolism. Proteins placed by automatic annotation (unreviewed entries).

Sub-pathway: UMP from uridine
Step 1 of 1: uridine/cytidine kinase (EC 2.7.1.48). Genes: BOTCAL_0012g00570 (A0A4Y8DIW1)
  cytidine + ATP = CMP + ADP + H(+) [RHEA:24674]
  uridine + ATP = UMP + ADP + H(+) [RHEA:16825]
